L-glutamate biosynthesis via GLT pathway in Fusarium pseudocircinatum

Class: Amino-acid biosynthesis. Proteins placed by automatic annotation (unreviewed entries).

Sub-pathway: L-glutamate from 2-oxoglutarate and L-glutamine (NAD(+) route)
Step 1 of 1: glutamate synthase (NADH) (EC 1.4.1.14). Genes: FPCIR_3112 (A0A8H5UV72)
  2 L-glutamate + NAD(+) = L-glutamine + 2-oxoglutarate + NADH + H(+) [RHEA:13753]
